A KEGG organism pathway
Organism: Olsenella sp. oral taxon 807 (Prokaryotes > Bacteria > Actinomycetota > Olsenella)
Genes are placed on KEGG's reference pathway by orthology. The organism may not use every step.

[Reactions]
  L-Leucine <=> 4-Methyl-2-oxopentanoate. L-Leucine + 2-Oxoglutarate <=> 4-Methyl-2-oxopentanoate + L-Glutamate (R01090, EC 2.6.1.42). Catalysed by branched-chain amino acid aminotransferase: ADJ70_03825.
  (2S,3S)-3-Hydroxy-2-methylbutanoyl-CoA <=> 2-Methylacetoacetyl-CoA. (2S,3S)-3-Hydroxy-2-methylbutanoyl-CoA + NAD+ <=> 2-Methylacetoacetyl-CoA + NADH + H+ (R04203, EC 1.1.1.35). Catalysed by 3-hydroxyacyl-CoA dehydrogenase: ADJ70_07400.
  Acetyl-CoA <=> Acetoacetyl-CoA. 2 Acetyl-CoA <=> CoA + Acetoacetyl-CoA (R00238, EC 2.3.1.9). Catalysed by acetyl-CoA C-acetyltransferase: ADJ70_09895.
  (S)-3-Hydroxyisobutyrate <=> (S)-Methylmalonate semialdehyde. (S)-3-Hydroxyisobutyrate + NAD+ <=> (S)-Methylmalonate semialdehyde + NADH + H+ (R05066, EC 1.1.1.31). Catalysed by 3-hydroxyisobutyrate dehydrogenase: ADJ70_08310.
  L-Valine <=> 3-Methyl-2-oxobutanoic acid. L-Valine + 2-Oxoglutarate <=> 3-Methyl-2-oxobutanoic acid + L-Glutamate (R01214, EC 2.6.1.42). Catalysed by branched-chain amino acid aminotransferase: ADJ70_03825.
  L-Isoleucine <=> (S)-3-Methyl-2-oxopentanoic acid. L-Isoleucine + 2-Oxoglutarate <=> (S)-3-Methyl-2-oxopentanoic acid + L-Glutamate (R02199, EC 2.6.1.42). Catalysed by branched-chain amino acid aminotransferase: ADJ70_03825.

The pathway described above: Valine, leucine and isoleucine degradation - Olsenella sp. oral taxon 807
KEGG pathway olo00280
Class: Metabolism > Amino acid metabolism
